One subsystem of EMBL GEMs Devosia geojensis BD c194, a genome-scale metabolic model of Devosia geojensis BD c194: 3 reactions and 5 genes.
The model file names no subsystems; reactions are grouped by the subsystem or pathway that their identifiers have in BiGG, VMH, KEGG or MetaCyc, so a group may be only a fragment of its pathway.

reaction | equation | compartment | EC | gene rule | PMID
Alcohol dehydrogenase  glycerol  NADP | D-Glyceraldehyde + H+ + NADPH → Glycerol + NADP+ | cytosol | 1.1.1.72 | WP_046109438.1 or WP_046110073.1 | -
Dihydroxyacetone kinase | ATP + Dihydroxyacetone → ADP + Dihydroxyacetone phosphate + H+ | cytosol | 2.7.1.29 | WP_046108000.1 or WP_046109574.1 | -
D-Glyceraldehyde dehydrogenase | D-Glyceraldehyde + H2O + NAD+ → (R)-Glycerate + 2 H+ + NADH | cytosol | 1.2.1.3 | WP_046107198.1 | -

Genes: WP_046109438.1, WP_046110073.1, WP_046108000.1, WP_046109574.1, WP_046107198.1

Subsystem: Glycerolipid metabolism